D-Amino acid metabolism - Planctopirus ephydatiae
KEGG pathway peh00470
Organism: Planctopirus ephydatiae (Prokaryotes > Bacteria > Planctomycetota > Planctopirus)
Projected from a reference pathway through KEGG orthologs, so not all of it need apply to this organism.
Class: Metabolism > Metabolism of other amino acids

[Hydroxyproline degradation, trans-4-hydroxy-L-proline => 2-oxoglutarate (module M00948, partly present)]
Step 1: Hydroxyproline <=> cis-4-Hydroxy-D-proline (R03296, EC 5.1.1.8). Catalysed by 4-hydroxyproline epimerase: Spb1_34750.
Step 2: cis-4-Hydroxy-D-proline => 1-Pyrroline-4-hydroxy-2-carboxylate. Reaction R11428. No gene is listed for this step.
Step 3: 1-Pyrroline-4-hydroxy-2-carboxylate => 2,5-Dioxopentanoate. 1-Pyrroline-4-hydroxy-2-carboxylate + H2O <=> 2,5-Dioxopentanoate + Ammonia (R02280, EC 3.5.4.22). Catalysed by 1-pyrroline-4-hydroxy-2-carboxylate deaminase: dapA_3 (Spb1_34760).
Step 4: 2,5-Dioxopentanoate => 2-Oxoglutarate. 2,5-Dioxopentanoate + NADP+ + H2O <=> 2-Oxoglutarate + NADPH + H+ (R00264, EC 1.2.1.26). Catalysed by 2,5-dioxopentanoate dehydrogenase: aldH (Spb1_22830).

[Further reactions]
D-Alanine => D-Alanyl-D-alanine. ATP + 2 D-Alanine <=> ADP + Orthophosphate + D-Alanyl-D-alanine (R01150, EC 6.3.2.4). Catalysed by D-alanine-D-alanine ligase: ddl (Spb1_07800).
D-Glutamine => D-Glutamate. D-Glutamine + H2O <=> D-Glutamate + Ammonia (R01579, EC 3.5.1.2). Catalysed by glutaminase: glsA1_1 (Spb1_19760), glsA1_2 (Spb1_23120); phosphoribosylformylglycinamidine synthase subunit PurQ / glutaminase: purQ (Spb1_04520).
D-Glutamate => UDP-N-acetylmuramoyl-L-alanyl-D-glutamate. ATP + UDP-N-acetylmuramoyl-L-alanine + D-Glutamate <=> ADP + Orthophosphate + UDP-N-acetylmuramoyl-L-alanyl-D-glutamate (R02783, EC 6.3.2.9). Catalysed by UDP-N-acetylmuramoylalanine--D-glutamate ligase: murD (Spb1_23790).
N-Acetyl-D-glutamate <=> N-Acetyl-L-glutamate (R13097, EC 5.1.1.25). Catalysed by L-Ala-D/L-Glu epimerase / N-acetyl-D-glutamate racemase: Spb1_34770.
D-Phenylalanine => Phenylpyruvate. D-Phenylalanine + H2O + Quinone <=> Phenylpyruvate + Ammonia + Hydroquinone (R01374, EC 1.4.5.1). Catalysed by D-amino-acid dehydrogenase: dadA_1 (Spb1_34740).
LL-2,6-Diaminoheptanedioate <=> meso-2,6-Diaminoheptanedioate (R02735, EC 5.1.1.7). Catalysed by diaminopimelate epimerase: dapF (Spb1_09470).
meso-2,6-Diaminoheptanedioate => L-Lysine. meso-2,6-Diaminoheptanedioate <=> L-Lysine + CO2 (R00451, EC 4.1.1.20). Catalysed by diaminopimelate decarboxylase: lysA (Spb1_26250).
